Staphylococcus aureus USA 100
=============================

Carbohydrate-active enzymes of this genome, by CAZy family (locus or protein name [GenBank protein]).
Taxonomy ID: 1280
Lineage: cellular organisms; Bacteria; Bacillati; Bacillota; Bacilli; Caryophanales; Staphylococcaceae; Staphylococcus
Glycoside Hydrolases (GH) in 12 proteins; GlycosylTransferases (GT) in 22 proteins; Polysaccharide Lyases (PL) in 1 proteins; Carbohydrate Esterases (CE) in 2 proteins; Carbohydrate-Binding Modules (CBM) in 6 proteins

GH1 (2): DKK89_04990 [AZR70161.1]; DKK89_00670 (LacG) [AZR69380.1]
GH13 (2): DKK89_05980 (TreC) [AZR70345.1]; DKK89_11325 [AZR71324.1]
GH32 (1): DKK89_13985 [AZR71775.1]
GH73 (4): DKK89_01305 [AZR71814.1]; DKK89_03250 [AZR69847.1]; DKK89_08825 [AZR70862.1]; DKK89_12765 [AZR71592.1]
GH170 (1): DKK89_04585 [AZR71847.1]
GHnc (2): DKK89_02765 [AZR69765.1]; DKK89_00145 (SceD) [AZR69286.1]
GT2 (5): DKK89_07315 [AZR70578.1]; DKK89_06975 [AZR70511.1]; DKK89_03360 (PgaC) [AZR69869.1]; DKK89_04945 [AZR70153.1]; DKK89_02735 [AZR69761.1]
GT4 (8): DKK89_04280 [AZR70028.1]; DKK89_04420 [AZR70056.1]; DKK89_08730 (fragment) [AZR70843.1]; DKK89_11060 (BshA) [AZR71274.1]; DKK89_04435 [AZR70059.1]; DKK89_03270 (GtfA) [AZR69851.1]; DKK89_06575 [AZR70439.1]; DKK89_06580 [AZR70440.1]
GT8 (1): DKK89_03265 (GtfB) [AZR69850.1]
GT26 (1): DKK89_06955 [AZR70507.1]
GT28 (2): DKK89_10850 [AZR71234.1]; DKK89_08620 [AZR70825.1]
GT51 (3): DKK89_13495 [AZR71690.1]; DKK89_11020 [AZR71266.1]; DKK89_12525 [AZR71547.1]
GT119 (2): DKK89_09140 [AZR70923.1]; DKK89_00070 [AZR69274.1]
PL8 (1): DKK89_00740 [AZR69393.1]
CE4 (1): DKK89_03370 (IcaB) [AZR69871.1]
CE9 (1): DKK89_07300 (NagA) [AZR70575.1]
CBM50 (4): DKK89_11190 (EbpS) [AZR71297.1]; DKK89_09895 [AZR71056.1]; DKK89_07610 [AZR70636.1]; DKK89_04175 (SpA) [AZR70008.1]
CBM50+CBM50 (1): DKK89_07110 [AZR70538.1]
CBM50+CBM50+CBM50 (1): DKK89_05925 [AZR70335.1]